Prephenate biosynthesis in Parapusillimonas granuli

Class: Metabolic intermediate biosynthesis. Proteins placed by automatic annotation (unreviewed entries).

Sub-pathway: prephenate from chorismate
Step 1 of 1: chorismate mutase (EC 5.4.99.5); prephenate dehydratase (EC 4.2.1.51). Genes: pheA (H0A72_12485, A0A853G1F0)
  chorismate = prephenate [RHEA:13897]
  prephenate + H(+) = 3-phenylpyruvate + CO2 + H2O [RHEA:21648]
